Mtnr1b
Organism: Mus musculus (translated from human by orthology)
Evidence: text mining, prediction, high-throughput screens or automatic expansion of pathway diagrams; not curated as such by hand
Identifier: Q3SXF8

Text-mined or predicted regulation:
Transcription factors without a cited paper, each regulates transcription of Mtnr1b: Ctcf, Egr1, Fos, Gata2, Stat1 [PAZAR, DoRothEA confidence D]